Pathway: Pyrimidine metabolism - Fructobacillus americanaquae
KEGG pathway fru00240
Organism: Fructobacillus americanaquae (Prokaryotes > Bacteria > Bacilli > Fructobacillus)
Projected from a reference pathway through KEGG orthologs, so not all of it need apply to this organism.
Class: Metabolism > Nucleotide metabolism

[De novo pyrimidine biosynthesis, glutamine (+ PRPP) => UMP (module M00051, partly present)]
Step 1: L-Glutamine => Carbamoyl phosphate. 2 ATP + L-Glutamine + HCO3- + H2O <=> 2 ADP + Orthophosphate + L-Glutamate + Carbamoyl phosphate (R00575, EC 6.3.5.5). Catalysed by carbamoyl-phosphate synthase large subunit: M3M36_01290, carB (M3M36_05875); carbamoyl-phosphate synthase small subunit: M3M36_01295, M3M36_05870.
Step 2: Carbamoyl phosphate => N-Carbamoyl-L-aspartate. Carbamoyl phosphate + L-Aspartate <=> Orthophosphate + N-Carbamoyl-L-aspartate (R01397, EC 2.1.3.2). Catalysed by aspartate carbamoyltransferase catalytic subunit: M3M36_05860.
Step 3: N-Carbamoyl-L-aspartate <=> (S)-Dihydroorotate. (S)-Dihydroorotate + H2O <=> N-Carbamoyl-L-aspartate (R01993, EC 3.5.2.3). Catalysed by dihydroorotase: M3M36_05865.
Step 4: (S)-Dihydroorotate <=> Orotate. (S)-Dihydroorotate + Fumarate <=> Orotate + Succinate (R01867, EC 1.3.98.1). Catalysed by dihydroorotate dehydrogenase (fumarate): M3M36_05880.
Step 5: Orotate + 5-Phospho-alpha-D-ribose 1-diphosphate <=> Orotidine 5'-phosphate. Orotidine 5'-phosphate + Diphosphate <=> Orotate + 5-Phospho-alpha-D-ribose 1-diphosphate (R01870, EC 2.4.2.10). Catalysed by orotate phosphoribosyltransferase: pyrE (M3M36_04585).
Step 6: Orotidine 5'-phosphate => UMP. Orotidine 5'-phosphate <=> UMP + CO2 (R00965, EC 4.1.1.23). Catalysed by orotidine-5'-phosphate decarboxylase: pyrF (M3M36_04590).

[Pyrimidine deoxyribonucleotide biosynthesis, UDP => dTTP (module M00938, partly present)]
Step 1: UDP => dUDP. dUDP + Thioredoxin disulfide + H2O <=> Thioredoxin + UDP (R02018, EC 1.17.4.1). Catalysed by ribonucleoside-diphosphate reductase alpha chain: nrdE (M3M36_02675); ribonucleoside-diphosphate reductase beta chain: nrdF (M3M36_02665).
Step 2: dUDP <=> dUTP. Reaction R02331. No gene is listed for this step.
Step 3: dUTP => dUMP. dUTP + H2O <=> dUMP + Diphosphate (R02100, EC 3.6.1.23). Catalysed by dUTP diphosphatase: dut (M3M36_03280).
Step 4: dUMP => dTMP. dUMP + 5,10-Methylenetetrahydrofolate <=> Dihydrofolate + dTMP (R02101, EC 2.1.1.45). Catalysed by thymidylate synthase: M3M36_05525.
Step 5: dTMP => dTDP. ATP + dTMP <=> ADP + dTDP (R02094, EC 2.7.4.9). Catalysed by dTMP kinase: tmk (M3M36_04220).
Step 6: dTDP <=> dTTP. Reaction R02093. No gene is listed for this step.

[Pyrimidine ribonucleotide biosynthesis, UMP => UDP/UTP,CDP/CTP (module M00052, partly present)]
Step 1: UMP <=> UDP. ATP + UMP <=> ADP + UDP (R00158, EC 2.7.4.22). Catalysed by uridylate kinase: pyrH (M3M36_00245).
Step 2: UDP <=> UTP. Reaction R00156. No gene is listed for this step.
Step 3: UTP => CTP. ATP + UTP + Ammonia <=> ADP + Orthophosphate + CTP (R00571, EC 6.3.4.2). Catalysed by CTP synthase: M3M36_05700. Alternatively: ATP + UTP + L-Glutamine + H2O <=> ADP + Orthophosphate + CTP + L-Glutamate (R00573, EC 6.3.4.2). Catalysed by CTP synthase: M3M36_05700.
Step 4: CTP <=> CDP. Reaction R00570. No gene is listed for this step.

[Further reactions]
Uracil => UMP. UMP + Diphosphate <=> Uracil + 5-Phospho-alpha-D-ribose 1-diphosphate (R00966, EC 2.4.2.9). Catalysed by uracil phosphoribosyltransferase: upp (M3M36_01590); pyrimidine operon attenuation protein / uracil phosphoribosyltransferase: pyrR (M3M36_01300).
Uridine => UMP. ATP + Uridine <=> ADP + UMP (R00964, EC 2.7.1.48). Catalysed by uridine kinase: udk (M3M36_05800).
Uridine => UMP. UTP + Uridine <=> UDP + UMP (R00967). Catalysed by uridine kinase: udk.
Uridine => UMP. GTP + Uridine <=> GDP + UMP (R00968, EC 2.7.1.48). Catalysed by uridine kinase: udk.
Uridine => UMP. ITP + Uridine <=> IDP + UMP (R00970). Catalysed by uridine kinase: udk.
Uridine => UMP. dGTP + Uridine <=> dGDP + UMP (R01880). Catalysed by uridine kinase: udk.
Uridine => UMP. dTTP + Uridine <=> dTDP + UMP (R02097). Catalysed by uridine kinase: udk.
Uridine => UMP. dCTP + Uridine <=> dCDP + UMP (R02327). Catalysed by uridine kinase: udk.
Uridine => UMP. dUTP + Uridine <=> dUDP + UMP (R02332). Catalysed by uridine kinase: udk.
dUMP => dUDP. ATP + dUMP <=> ADP + dUDP (R02098, EC 2.7.4.9). Catalysed by dTMP kinase: tmk.
Deoxyuridine => dUMP. ATP + Deoxyuridine <=> ADP + dUMP (R02099, EC 2.7.1.21). Catalysed by thymidine kinase: M3M36_04895.
Thymidine => dTMP. ATP + Thymidine <=> ADP + dTMP (R01567, EC 2.7.1.21). Catalysed by thymidine kinase: M3M36_04895.
Cytidine => CMP. ATP + Cytidine <=> ADP + CMP (R00513, EC 2.7.1.48). Catalysed by uridine kinase: udk.
Cytidine => CMP. UTP + Cytidine <=> UDP + CMP (R00516). Catalysed by uridine kinase: udk.
CMP <=> CDP. ATP + CMP <=> ADP + CDP (R00512, EC 2.7.4.25). Catalysed by CMP/dCMP kinase: cmk (M3M36_01045).
CDP => dCDP. dCDP + Thioredoxin disulfide + H2O <=> Thioredoxin + CDP (R02024, EC 1.17.4.1). Catalysed by ribonucleoside-diphosphate reductase alpha chain: nrdE; ribonucleoside-diphosphate reductase beta chain: nrdF.
dCMP => dUMP. dCMP + H2O <=> dUMP + Ammonia (R01663, EC 3.5.4.12). Catalysed by dCMP deaminase: M3M36_05530.
dCMP <=> dCDP. ATP + dCMP <=> ADP + dCDP (R01665, EC 2.7.4.25). Catalysed by CMP/dCMP kinase: cmk.
Cytidine => CMP. GTP + Cytidine <=> GDP + CMP (R00517, EC 2.7.1.48). Catalysed by uridine kinase: udk.
Cytidine => CMP. dATP + Cytidine <=> dADP + CMP (R01548). Catalysed by uridine kinase: udk.
Cytidine => CMP. dGTP + Cytidine <=> dGDP + CMP (R02091). Catalysed by uridine kinase: udk.
Cytidine => CMP. dCTP + Cytidine <=> dCDP + CMP (R02371). Catalysed by uridine kinase: udk.
Cytidine => CMP. dUTP + Cytidine <=> dUDP + CMP (R02372). Catalysed by uridine kinase: udk.
2',3'-Cyclic UMP => 3'-UMP. 2',3'-Cyclic UMP + H2O <=> 3'-UMP (R03538, EC 3.1.4.16). Catalysed by 2',3'-cyclic-nucleotide 2'-phosphodiesterase / 3'-nucleotidase: M3M36_04725.
3'-UMP => Uridine. 3'-UMP + H2O <=> Uridine + Orthophosphate (R01877, EC 3.1.3.6). Catalysed by 2',3'-cyclic-nucleotide 2'-phosphodiesterase / 3'-nucleotidase: M3M36_04725.
2',3'-Cyclic CMP => 3'-CMP. 2',3'-Cyclic CMP + H2O <=> 3'-CMP (R03929, EC 3.1.4.16). Catalysed by 2',3'-cyclic-nucleotide 2'-phosphodiesterase / 3'-nucleotidase: M3M36_04725.
3'-CMP => Cytidine. 3'-CMP + H2O <=> Cytidine + Orthophosphate (R02370, EC 3.1.3.6). Catalysed by 2',3'-cyclic-nucleotide 2'-phosphodiesterase / 3'-nucleotidase: M3M36_04725.
